Organism: Paenibacillus hemerocallicola. Proteins placed by automatic annotation (unreviewed entries).

Sub-pathway: N(2)-acetyl-L-ornithine from L-glutamate
Step 1 of 4: amino-acid N-acetyltransferase (EC 2.3.1.1); glutamate N-acetyltransferase (EC 2.3.1.35). Genes: argJ (FE784_25475, A0A5C4T2W6)
  L-glutamate + acetyl-CoA = N-acetyl-L-glutamate + CoA + H(+) [RHEA:24292]
  N(2)-acetyl-L-ornithine + L-glutamate = N-acetyl-L-glutamate + L-ornithine [RHEA:15349]
Step 2 of 4: acetylglutamate kinase (EC 2.7.2.8). Genes: argB (FE784_25480, A0A5C4T5C5)
  N-acetyl-L-glutamate + ATP = N-acetyl-L-glutamyl 5-phosphate + ADP [RHEA:14629]
Step 3 of 4: N-acetyl-gamma-glutamyl-phosphate reductase (EC 1.2.1.38). Genes: argC (FE784_25470, A0A5C4T500)
  N-acetyl-L-glutamate 5-semialdehyde + phosphate + NADP(+) = N-acetyl-L-glutamyl 5-phosphate + NADPH + H(+) [RHEA:21588]
Step 4 of 4: acetylornithine transaminase (EC 2.6.1.11). Genes: argD (FE784_25485, A0A5C4T3U0)
  N(2)-acetyl-L-ornithine + 2-oxoglutarate = N-acetyl-L-glutamate 5-semialdehyde + L-glutamate [RHEA:18049]

Sub-pathway: carbamoyl phosphate from bicarbonate
Step 1 of 1: carbamoyl-phosphate synthase (glutamine-hydrolyzing) (EC 6.3.5.5). Genes: carA (FE784_10370, A0A5C4TBD1)
  hydrogencarbonate + L-glutamine + 2 ATP + H2O = carbamoyl phosphate + L-glutamate + 2 ADP + phosphate + 2 H(+) [RHEA:18633]
  L-glutamine + H2O = L-glutamate + NH4(+) [RHEA:15889]
Step 1 of 1: carbamoyl-phosphate synthase (glutamine-hydrolyzing) (EC 6.3.5.5); carbamoyl-phosphate synthase (ammonia) (EC 6.3.4.16). Genes: carB (FE784_10375, A0A5C4TBB9)
  hydrogencarbonate + L-glutamine + 2 ATP + H2O = carbamoyl phosphate + L-glutamate + 2 ADP + phosphate + 2 H(+) [RHEA:18633]
  hydrogencarbonate + NH4(+) + 2 ATP = carbamoyl phosphate + 2 ADP + phosphate + 2 H(+) [RHEA:18029]

Sub-pathway: L-arginine from L-ornithine and carbamoyl phosphate
Step 2 of 3: argininosuccinate synthase (EC 6.3.4.5). Genes: argG (FE784_25495, A0A5C4T2W1)
  L-citrulline + L-aspartate + ATP = 2-(N(omega)-L-arginino)succinate + AMP + diphosphate + H(+) [RHEA:10932]
Step 3 of 3: argininosuccinate lyase (EC 4.3.2.1). Genes: argH (FE784_25500, A0A5C4T2Z7)
  2-(N(omega)-L-arginino)succinate = fumarate + L-arginine [RHEA:24020]

Not placed at a step:
Other members. Genes: argR (FE784_05140, A0A5C4TE09)

Pathway: L-arginine biosynthesis (amino-acid biosynthesis) in Paenibacillus hemerocallicola.
